Pyridoxine 5'-phosphate biosynthesis in Niabella soli DSM 19437

Class: Cofactor biosynthesis. Proteins placed by automatic annotation (unreviewed entries).

Sub-pathway: pyridoxine 5'-phosphate from D-erythrose 4-phosphate
Step 3 of 5: phosphoserine transaminase (EC 2.6.1.52). Genes: serC (NIASO_07260, W0EZJ5)
  4-(phosphooxy)-L-threonine + 2-oxoglutarate = (R)-3-hydroxy-2-oxo-4-phosphooxybutanoate + L-glutamate [RHEA:16573]
  O-phospho-L-serine + 2-oxoglutarate = 3-phosphooxypyruvate + L-glutamate [RHEA:14329]
Step 5 of 5: pyridoxine 5'-phosphate synthase (EC 2.6.99.2). Genes: pdxJ (NIASO_11120, W0EXM2)
  3-amino-2-oxopropyl phosphate + 1-deoxy-D-xylulose 5-phosphate = pyridoxine 5'-phosphate + phosphate + 2 H2O + H(+) [RHEA:15265]
